EMBL GEMs Novibacillus thermophilus SG 1: 4 hydroxyphenylacetate catabolism
Organism: Novibacillus thermophilus SG 1
5 reactions and 4 genes.
The model file names no subsystems; reactions are grouped by the subsystem or pathway that their identifiers have in BiGG, VMH, KEGG or MetaCyc, so a group may be only a fragment of its pathway.

reaction | equation | compartment | EC | gene rule | PMID
4HOXPACMOF: 4 hydroxyphenylacetate 3 monooxygenase FADH2 | Flavin adenine dinucleotide reduced + O2 + 4-Hydroxyphenylacetate → Flavin adenine dinucleotide oxidized + H2O + 3-4-Dihydroxyphenylacetate | cytosol | 1.14.14.9 | - | -
DHPDO: 3 4 dihydroxyphenylacetate 2 3 dioxygenase | O2 + 3-4-Dihydroxyphenylacetate → H+ + 2-Hydroxy-5-carboxymethylmuconate-Semialdehyde | cytosol | 1.13.11.15 | WP_077720169.1 | -
CMCMSAD: 4 carboxy 2 hydroxymuconate 6 semialdehyde dehydrogenase | H2O + Nicotinamide adenine dinucleotide + 2-Hydroxy-5-carboxymethylmuconate-Semialdehyde → 2 H+ + Nicotinamide adenine dinucleotide - reduced + 5-Carboxymethyl-2-hydroxymuconate | cytosol | 1.2.1.60 | WP_077721019.1 or WP_077721429.1 | -
CMHMI: 5 carboxymethyl 2 hydroxymuconate delta isomerase | 5-Carboxymethyl-2-hydroxymuconate → 5-Carboxy-2-oxohept-3-enedioate | cytosol | 5.3.3.10 | - | -
OPTCCL: 5 carboxy 2 oxohept 3 enedioate decarboxylation | H+ + 5-Carboxy-2-oxohept-3-enedioate → CO2 + 2-Hydroxyhepta-2-4-dienedioate | cytosol | - | WP_077718663.1 | -

Genes: WP_077721019.1, WP_077721429.1, WP_077720169.1, WP_077718663.1